Thiamine diphosphate biosynthesis in Glossina palpalis gambiensis

Class: Cofactor biosynthesis. Proteins placed by automatic annotation (unreviewed entries).

Sub-pathway: thiamine phosphate from 4-amino-2-methyl-5-diphosphomethylpyrimidine and 4-methyl-5-(2-phosphoethyl)-thiazole
Step 1 of 1: thiamine phosphate synthase (EC 2.5.1.3). Genes: GPPI048655 (A0A1B0C474)
  2-(2-carboxy-4-methylthiazol-5-yl)ethyl phosphate + 4-amino-2-methyl-5-(diphosphooxymethyl)pyrimidine + 2 H(+) = thiamine phosphate + CO2 + diphosphate [RHEA:47848]
  4-methyl-5-(2-phosphooxyethyl)-thiazole + 4-amino-2-methyl-5-(diphosphooxymethyl)pyrimidine + H(+) = thiamine phosphate + diphosphate [RHEA:22328]
  2-[(2R,5Z)-2-carboxy-4-methylthiazol-5(2H)-ylidene]ethyl phosphate + 4-amino-2-methyl-5-(diphosphooxymethyl)pyrimidine + 2 H(+) = thiamine phosphate + CO2 + diphosphate [RHEA:47844]
